A KEGG organism pathway
Organism: Streptomyces spinosirectus (Prokaryotes > Bacteria > Actinomycetota > Streptomyces)
Genes are placed on KEGG's reference pathway by orthology. The organism may not use every step.

Reaction sequence 1 (genes listed for only part of it)
1) Palmitoyl-CoA => trans-Hexadec-2-enoyl-CoA. Palmitoyl-CoA + FAD <=> trans-Hexadec-2-enoyl-CoA + FADH2 (R01279, EC 1.3.8.7, 1.3.8.8). Catalysed by acyl-CoA dehydrogenase: LXH13_08610, LXH13_30010, LXH13_03475, LXH13_03480; long-chain-acyl-CoA dehydrogenase: LXH13_33195, LXH13_15460.
2) trans-Hexadec-2-enoyl-CoA <=> (S)-3-Hydroxyhexadecanoyl-CoA. (S)-3-Hydroxyhexadecanoyl-CoA <=> trans-Hexadec-2-enoyl-CoA + H2O (R04738, EC 4.2.1.17). Catalysed by enoyl-CoA hydratase: LXH13_27565; 3-hydroxyacyl-CoA dehydrogenase / enoyl-CoA hydratase / 3-hydroxybutyryl-CoA epimerase: LXH13_33205.
3) (S)-3-Hydroxyhexadecanoyl-CoA <=> 3-Oxopalmitoyl-CoA. (S)-3-Hydroxyhexadecanoyl-CoA + NAD+ <=> 3-Oxopalmitoyl-CoA + NADH + H+ (R04737, EC 1.1.1.35). Catalysed by 3-hydroxyacyl-CoA dehydrogenase / enoyl-CoA hydratase / 3-hydroxybutyryl-CoA epimerase: LXH13_33205.
4) 3-Oxopalmitoyl-CoA <=> Tetradecanoyl-CoA + Acetyl-CoA. Tetradecanoyl-CoA + Acetyl-CoA <=> CoA + 3-Oxopalmitoyl-CoA (R03991, EC 2.3.1.16). Catalysed by acetyl-CoA acyltransferase: LXH13_12465, LXH13_30170, LXH13_06500.
5) Tetradecanoyl-CoA => trans-Tetradec-2-enoyl-CoA. Tetradecanoyl-CoA + FAD <=> trans-Tetradec-2-enoyl-CoA + FADH2 (R03990, EC 1.3.8.7, 1.3.8.8). Catalysed by acyl-CoA dehydrogenase: LXH13_08610, LXH13_30010, LXH13_03475, LXH13_03480; long-chain-acyl-CoA dehydrogenase: LXH13_33195, LXH13_15460.
6) trans-Tetradec-2-enoyl-CoA <=> (S)-3-Hydroxytetradecanoyl-CoA. (S)-3-Hydroxytetradecanoyl-CoA <=> trans-Tetradec-2-enoyl-CoA + H2O (R04740, EC 4.2.1.17). Catalysed by enoyl-CoA hydratase: LXH13_27565; 3-hydroxyacyl-CoA dehydrogenase / enoyl-CoA hydratase / 3-hydroxybutyryl-CoA epimerase: LXH13_33205.
7) (S)-3-Hydroxytetradecanoyl-CoA <=> 3-Oxotetradecanoyl-CoA. (S)-3-Hydroxytetradecanoyl-CoA + NAD+ <=> 3-Oxotetradecanoyl-CoA + NADH (R04739, EC 1.1.1.35). Catalysed by 3-hydroxyacyl-CoA dehydrogenase / enoyl-CoA hydratase / 3-hydroxybutyryl-CoA epimerase: LXH13_33205.
8) 3-Oxotetradecanoyl-CoA <=> Lauroyl-CoA + Acetyl-CoA. Lauroyl-CoA + Acetyl-CoA <=> CoA + 3-Oxotetradecanoyl-CoA (R03858, EC 2.3.1.16). Catalysed by acetyl-CoA acyltransferase: LXH13_12465, LXH13_30170, LXH13_06500.
9) Lauroyl-CoA => 2-trans-Dodecenoyl-CoA. Lauroyl-CoA + FAD <=> 2-trans-Dodecenoyl-CoA + FADH2 (R03857, EC 1.3.8.7, 1.3.8.8). Catalysed by acyl-CoA dehydrogenase: LXH13_08610, LXH13_30010, LXH13_03475, LXH13_03480; long-chain-acyl-CoA dehydrogenase: LXH13_33195, LXH13_15460.
10) 2-trans-Dodecenoyl-CoA <=> (S)-3-Hydroxydodecanoyl-CoA. (S)-3-Hydroxydodecanoyl-CoA <=> 2-trans-Dodecenoyl-CoA + H2O (R04170, EC 4.2.1.17). Catalysed by enoyl-CoA hydratase: LXH13_27565; 3-hydroxyacyl-CoA dehydrogenase / enoyl-CoA hydratase / 3-hydroxybutyryl-CoA epimerase: LXH13_33205.
11) (S)-3-Hydroxydodecanoyl-CoA <=> 3-Oxododecanoyl-CoA. (S)-3-Hydroxydodecanoyl-CoA + NAD+ <=> 3-Oxododecanoyl-CoA + NADH + H+ (R04741, EC 1.1.1.35). Catalysed by 3-hydroxyacyl-CoA dehydrogenase / enoyl-CoA hydratase / 3-hydroxybutyryl-CoA epimerase: LXH13_33205.
12) 3-Oxododecanoyl-CoA <=> Decanoyl-CoA + Acetyl-CoA. Decanoyl-CoA + Acetyl-CoA <=> CoA + 3-Oxododecanoyl-CoA (R04742, EC 2.3.1.16). Catalysed by acetyl-CoA acyltransferase: LXH13_12465, LXH13_30170, LXH13_06500.
13) Decanoyl-CoA => trans-Dec-2-enoyl-CoA. Decanoyl-CoA + FAD <=> trans-Dec-2-enoyl-CoA + FADH2 (R04754, EC 1.3.8.7, 1.3.8.8). Catalysed by acyl-CoA dehydrogenase: LXH13_08610, LXH13_30010, LXH13_03475, LXH13_03480; long-chain-acyl-CoA dehydrogenase: LXH13_33195, LXH13_15460.
14) trans-Dec-2-enoyl-CoA <=> (S)-Hydroxydecanoyl-CoA. (S)-Hydroxydecanoyl-CoA <=> trans-Dec-2-enoyl-CoA + H2O (R04744, EC 4.2.1.17). Catalysed by enoyl-CoA hydratase: LXH13_27565; 3-hydroxyacyl-CoA dehydrogenase / enoyl-CoA hydratase / 3-hydroxybutyryl-CoA epimerase: LXH13_33205.
15) (S)-Hydroxydecanoyl-CoA <=> 3-Oxodecanoyl-CoA. Reaction R04743. No gene is listed for this step.
16) 3-Oxodecanoyl-CoA <=> Octanoyl-CoA + Acetyl-CoA. Octanoyl-CoA + Acetyl-CoA <=> CoA + 3-Oxodecanoyl-CoA (R03778, EC 2.3.1.16). Catalysed by acetyl-CoA acyltransferase: LXH13_12465, LXH13_30170, LXH13_06500.
17) Octanoyl-CoA => trans-Oct-2-enoyl-CoA. Octanoyl-CoA + FAD <=> trans-Oct-2-enoyl-CoA + FADH2 (R03777, EC 1.3.8.7, 1.3.8.8). Catalysed by acyl-CoA dehydrogenase: LXH13_08610, LXH13_30010, LXH13_03475, LXH13_03480; long-chain-acyl-CoA dehydrogenase: LXH13_33195, LXH13_15460.
18) trans-Oct-2-enoyl-CoA <=> (S)-3-Hydroxyoctanoyl-CoA. (S)-3-Hydroxyoctanoyl-CoA <=> trans-Oct-2-enoyl-CoA + H2O (R04746, EC 4.2.1.17). Catalysed by enoyl-CoA hydratase: LXH13_27565; 3-hydroxyacyl-CoA dehydrogenase / enoyl-CoA hydratase / 3-hydroxybutyryl-CoA epimerase: LXH13_33205.
19) (S)-3-Hydroxyoctanoyl-CoA <=> 3-Oxooctanoyl-CoA. (S)-3-Hydroxyoctanoyl-CoA + NAD+ <=> 3-Oxooctanoyl-CoA + NADH + H+ (R04745, EC 1.1.1.35). Catalysed by 3-hydroxyacyl-CoA dehydrogenase / enoyl-CoA hydratase / 3-hydroxybutyryl-CoA epimerase: LXH13_33205.
20) 3-Oxooctanoyl-CoA <=> Hexanoyl-CoA + Acetyl-CoA. Hexanoyl-CoA + Acetyl-CoA <=> CoA + 3-Oxooctanoyl-CoA (R04747, EC 2.3.1.16). Catalysed by acetyl-CoA acyltransferase: LXH13_12465, LXH13_30170, LXH13_06500.
21) Hexanoyl-CoA => trans-Hex-2-enoyl-CoA. Hexanoyl-CoA + FAD <=> trans-Hex-2-enoyl-CoA + FADH2 (R04751, EC 1.3.8.7, 1.3.8.8). Catalysed by acyl-CoA dehydrogenase: LXH13_08610, LXH13_30010, LXH13_03475, LXH13_03480; long-chain-acyl-CoA dehydrogenase: LXH13_33195, LXH13_15460.
22) trans-Hex-2-enoyl-CoA <=> (S)-Hydroxyhexanoyl-CoA. (S)-Hydroxyhexanoyl-CoA <=> trans-Hex-2-enoyl-CoA + H2O (R04749, EC 4.2.1.17). Catalysed by enoyl-CoA hydratase: LXH13_27565; 3-hydroxyacyl-CoA dehydrogenase / enoyl-CoA hydratase / 3-hydroxybutyryl-CoA epimerase: LXH13_33205.
23) (S)-Hydroxyhexanoyl-CoA <=> 3-Oxohexanoyl-CoA. (S)-Hydroxyhexanoyl-CoA + NAD+ <=> 3-Oxohexanoyl-CoA + NADH + H+ (R04748, EC 1.1.1.35). Catalysed by 3-hydroxyacyl-CoA dehydrogenase / enoyl-CoA hydratase / 3-hydroxybutyryl-CoA epimerase: LXH13_33205.
24) 3-Oxohexanoyl-CoA <=> Butanoyl-CoA + Acetyl-CoA. Acetyl-CoA + Butanoyl-CoA <=> CoA + 3-Oxohexanoyl-CoA (R01177, EC 2.3.1.16, 2.3.1.9). Catalysed by acetyl-CoA C-acetyltransferase: LXH13_10630, LXH13_12625, LXH13_24290, LXH13_27285, LXH13_33200, LXH13_02955; acetyl-CoA acyltransferase: LXH13_12465, LXH13_30170, LXH13_06500.
25) Butanoyl-CoA => Crotonoyl-CoA. Butanoyl-CoA + FAD <=> FADH2 + Crotonoyl-CoA (R01175, EC 1.3.8.7). Catalysed by acyl-CoA dehydrogenase: LXH13_08610, LXH13_30010, LXH13_03475, LXH13_03480.
26) Crotonoyl-CoA <=> (S)-3-Hydroxybutanoyl-CoA. (S)-3-Hydroxybutanoyl-CoA <=> Crotonoyl-CoA + H2O (R03026, EC 4.2.1.17). Catalysed by enoyl-CoA hydratase: LXH13_27565; 3-hydroxyacyl-CoA dehydrogenase / enoyl-CoA hydratase / 3-hydroxybutyryl-CoA epimerase: LXH13_33205.
27) (S)-3-Hydroxybutanoyl-CoA <=> Acetoacetyl-CoA. (S)-3-Hydroxybutanoyl-CoA + NAD+ <=> Acetoacetyl-CoA + NADH + H+ (R01975, EC 1.1.1.35). Catalysed by 3-hydroxyacyl-CoA dehydrogenase / enoyl-CoA hydratase / 3-hydroxybutyryl-CoA epimerase: LXH13_33205.
28) Acetoacetyl-CoA <=> Acetyl-CoA. 2 Acetyl-CoA <=> CoA + Acetoacetyl-CoA (R00238, EC 2.3.1.16, 2.3.1.9). Catalysed by acetyl-CoA C-acetyltransferase: LXH13_10630, LXH13_12625, LXH13_24290, LXH13_27285, LXH13_33200, LXH13_02955; acetyl-CoA acyltransferase: LXH13_12465, LXH13_30170, LXH13_06500.

Further reactions
Hexadecanoic acid <=> Palmitoyl-CoA. ATP + Hexadecanoic acid + CoA <=> AMP + Palmitoyl-CoA + Diphosphate (R01280, EC 6.2.1.3). Catalysed by long-chain-fatty-acid---CoA ligase: LXH13_08620, LXH13_11215, LXH13_11955, LXH13_13865, LXH13_13970, LXH13_15200, LXH13_18230, LXH13_18235, LXH13_32085, LXH13_02150, LXH13_03005.
(S)-3-Hydroxybutanoyl-CoA <=> (R)-3-Hydroxybutanoyl-CoA (R03276, EC 5.1.2.3). Catalysed by 3-hydroxyacyl-CoA dehydrogenase / enoyl-CoA hydratase / 3-hydroxybutyryl-CoA epimerase: LXH13_33205.
Glutaryl-CoA => Crotonoyl-CoA. Glutaryl-CoA + FAD <=> FADH2 + Crotonoyl-CoA + CO2 (R02487, EC 1.3.8.6). Catalysed by glutaryl-CoA dehydrogenase: LXH13_08930.
Primary alcohol <=> Aldehyde. Primary alcohol + NAD+ <=> Aldehyde + NADH + H+ (R00623, EC 1.1.1.1). Catalysed by alcohol dehydrogenase: LXH13_02615; S-(hydroxymethyl)glutathione dehydrogenase / alcohol dehydrogenase: LXH13_08700, LXH13_12425; alcohol dehydrogenase, propanol-preferring: LXH13_02475.
Aldehyde <=> Fatty acid. Aldehyde + NAD+ + H2O <=> Fatty acid + NADH + H+ (R00631, EC 1.2.1.3). Catalysed by aldehyde dehydrogenase (NAD+): LXH13_08705, LXH13_12540, LXH13_16250, LXH13_18995, LXH13_01685, LXH13_02645.
Fatty acid => alpha-Hydroxy fatty acid. [Reduced NADPH---hemoprotein reductase] + Fatty acid + Oxygen <=> alpha-Hydroxy fatty acid + [Oxidized NADPH---hemoprotein reductase] + H2O (R04121, EC 1.14.14.1). Catalysed by cytochrome P450 / NADPH-cytochrome P450 reductase: LXH13_35680.
Oxidized rubredoxin => Reduced rubredoxin. 2 Reduced rubredoxin + NAD+ + H+ <=> 2 Oxidized rubredoxin + NADH (R02000, EC 1.18.1.3). Catalysed by 3-phenylpropionate/trans-cinnamate dioxygenase ferredoxin reductase component: LXH13_11095, LXH13_13305, LXH13_02815.

Name of this pathway: Fatty acid degradation - Streptomyces spinosirectus
KEGG pathway sspn00071
Class: Metabolism > Lipid metabolism

Modules complete in this genome
beta-Oxidation, acyl-CoA synthesis (M00086)
beta-Oxidation (M00087)
